Thiamine diphosphate biosynthesis in Actinomyces bowdenii

Class: Cofactor biosynthesis. Proteins placed by automatic annotation (unreviewed entries).

Sub-pathway: thiamine diphosphate from thiamine phosphate
Step 1 of 1: thiamine-phosphate kinase (EC 2.7.4.16). Genes: thiL (EII10_04880, A0A3P1VAP9)
  thiamine phosphate + ATP = thiamine diphosphate + ADP [RHEA:15913]

Not placed at a step:
Member: pyridoxal kinase (EC 2.7.1.35). Genes: EII10_03100 (A0A3P1V7B4)
  pyridoxal + ATP = pyridoxal 5'-phosphate + ADP + H(+) [RHEA:10224]
